# Bv9_209170_oise targets

Organism: Beta vulgaris
Source: PlantRegMap
Method: promoter scan with the factor's binding motif, no further support

Genes with the motif in their promoter (779):
Bv8_190350_qmcx Bv6_151000_tfjp Bv_001621z44 Bv1_016780_fzxi Bv_033360_eddc Bv3_060500_hicu Bv9_224090_mgoy Bv6_127600_uqmh Bv3_050070_qrzy Bv6_155681z2225 Bv1_018650_nccw Bv2_037860_oedg Bv_030861z3650 Bv7_164100_fmpq Bv4_080430_kpwm Bv1_015480_tjgk Bv_004400_rkqw Bv_017181z721 Bv9_210810_mcrk Bv4_092730_zotp Bv2_046981z650 Bv_038551z6485 Bv8_187810_tkyx Bv9_205241z3055 Bv7_160290_jjtn
Bv5_119900_wgtu Bv8_200571z2959 Bv2_039500_rcyt Bv_039111z6719 Bv4_086020_kiqh Bv8_197380_otqh Bv9_218270_ssox Bv4_086551z1085 Bv2_029080_eyer Bv2_039430_iwtn Bv1_008580_xfzg Bv4_079940_nuio Bv9_225500_xmmp Bv2_025180_zzst Bv_016041z558 Bv_032021z3956 Bv6_144690_xqxc Bv4_076630_mrxe Bv_036741z5663 Bv4_083000_yect Bv5_100460_xyto Bv_016721z653 Bv8_190450_awgq Bv_003960_xsms Bv8_201110_mqon
Bv_014400_ktyz Bv_041171z7810 Bv8_201701z2998 Bv6_128340_soya Bv6_148340_qwiy Bv8_185300_wndh Bv_032870_wdeg Bv2_037280_mpnd Bv4_093981z1191 Bv6_155751z2229 Bv5_105290_ipcw Bv7_180600_jhen Bv7_178580_waxn Bv_009251z279 Bv3_060071z771 Bv1_020890_kqwp Bv_039221z6769 Bv7_157870_rssd Bv9_211191z3250 Bv7_167400_gtyj Bv6_144650_smqs Bv8_193630_xpiw Bv_016431z601 Bv4_095350_xxiq Bv7_175750_cfrk
Bv_020340_afno Bv4_092381z1156 Bv7_166261z2509 Bv4_090940_iuzt Bv4_092330_rcik Bv1_016020_raqw Bv4_085480_jqtz Bv7_169520_osqk Bv2_045560_qnua Bv5_112160_kqmc Bv_001270_ijji Bv_032061z3968 Bv6_147610_hxmy Bv5_125051z1723 Bv_002850_jxgu Bv7_169710_iasw Bv9_221700_iudh Bv4_076751z952 Bv5_122500_azqk Bv2_041770_mykg Bv6_140271z1894 Bv_031790_gpep Bv7_170320_iepa Bv9_210571z3242 Bv8_200750_cpfn
Bv4_082010_odwq Bv4_097400_tyrs Bv1_004670_ixja Bv2_026250_siui Bv3_066831z823 Bv7_171370_pwps Bv1_015230_mzro Bv1_016081z231 Bv3_060710_pkjc Bv1_015150_ihwg Bv3_069230_gakn Bv_041151z7802 Bv6_133120_pfnc Bv1_001021z5 Bv8_189550_caik Bv1_015540_xjzn Bv7_177260_tufm Bv8_188130_uqyq Bv1_016400_jjoj Bv_038730_pkpc Bv4_078590_jdgt Bv1_006320_egdw Bv2_044630_stwk Bv7_167480_hucm Bv7_180610_eagc
Bv6_143130_jrau Bv9_207331z3100 Bv5_104560_hisd Bv2_036910_pgri Bv_013441z422 Bv5_103500_rmra Bv1_012140_dzho Bv4_094870_jujt Bv_026711z2608 Bv6_141240_phuy Bv7_161350_rpry Bv7_159660_tunk Bv8_200680_gmst Bv4_083221z1002 Bv8_200330_kiai Bv6_146831z2139 Bv8_200571z2958 Bv6_132350_tysk Bv8_186600_imhy Bv2_047571z668 Bv8_188840_mkmm Bv3_056470_akqt Bv6_134200_sokt Bv3_067170_eajj Bv_039321z6805
Bv8_192310_rykj Bv1_012770_fkkt Bv6_139680_yqyd Bv_013470_jifm Bv_042371z8625 Bv6_154130_nawn Bv1_013671z174 Bv6_142620_qrgc Bv5_123020_txko Bv_023081z1854 Bv2_032080_gqda Bv8_195400_mhad Bv6_141601z1934 Bv7_165420_skdd Bv8_182440_wcrt Bv2_039661z529 Bv2_028660_twpr Bv5_118580_jfcs Bv1_012380_snce Bv2_037800_hixu Bv1_016570_yfoo Bv1_020631z256 Bv7_162261z2339 Bv4_093930_oxff Bv2_029490_pyax
Bv_017550_wgpy Bv_016661z642 Bv6_128310_izqi Bv4_082520_yqtg Bv1_015060_myud Bv1_014301z207 Bv_001830_xauc Bv_014761z486 Bv2_027250_ehdm Bv_015581z533 Bv5_110521z1488 Bv_040781z7586 Bv8_200440_zdud Bv3_051700_sqdj Bv_009021z274 Bv_038110_dxri Bv1_016970_hyqs Bv9_225720_ixny Bv_039110_ezow Bv7_175260_zwzc Bv9_202290_nhnn Bv3_050930_chza Bv9_202520_ahsc Bv6_151270_ioyc Bv5_126391z1771
Bv9_220500_yszy Bv2_041070_mhzt Bv2_047440_smfy Bv8_199271z2945 Bv3_070780_odiu Bv2_029350_nihk Bv8_193010_yixe Bv7_164050_fwkz Bv_031071z3713 Bv2_044970_hhqr Bv4_080700_zksa Bv_003090_crmh Bv7_165320_ohkf Bv_035821z5277 Bv2_041350_finr Bv6_154050_umds Bv6_134580_hshe Bv7_167360_yjnt Bv6_149770_tuss Bv9_208870_ajdm Bv8_199480_hepe Bv4_092080_mmwa Bv9_211640_ynak Bv5_111850_mjdg Bv5_103540_koxe
Bv6_129231z1801 Bv_012991z404 Bv5_102220_jshp Bv_007131z218 Bv6_138770_wjdy Bv_030750_kofo Bv3_057050_qgaj Bv6_134450_znsy Bv4_082880_sgqj Bv5_104050_pcui Bv5_118430_oihw Bv9_204971z3039 Bv3_067581z844 Bv7_164481z2417 Bv_018021z876 Bv4_081980_kigw Bv4_073490_csui Bv_011860_srsy Bv8_186390_phgg Bv_027991z2876 Bv8_185870_fzxh Bv7_164551z2425 Bv2_031621z356 Bv3_061690_zenz Bv2_037421z435
Bv2_030990_qxsw Bv2_040040_pgrz Bv2_037100_yjco Bv6_144490_upqk Bv2_035001z380 Bv9_205230_uggx Bv5_123810_ftie Bv6_155310_ftpj Bv7_175220_jpyt Bv1_002960_mets Bv6_140140_rmfu Bv3_060240_fccz Bv9_212860_gqnp Bv_038911z6637 Bv8_189691z2881 Bv4_080630_syna Bv1_023340_ckua Bv2_045841z607 Bv6_143140_qkzn Bv2_036210_gkhw Bv9_206470_xukw Bv9_220150_xkwi Bv4_083320_kspm Bv4_097640_szor Bv7_177460_hhoh
Bv_017600_emfn Bv4_086220_aswf Bv_033650_yaoh Bv1_001950_ekgh Bv4_076100_jmef Bv4_095990_jwwq Bv5_109710_mfgh Bv4_092500_jmix Bv7_170060_euhj Bv7_157980_ceot Bv_042711z8909 Bv7_177120_psfp Bv4_088050_onng Bv2_032741z366 Bv1_017150_ofkj Bv_032861z4259 Bv2_030580_yqaq Bv7_174250_hjcg Bv_000980_ejkk Bv2_046340_qkot Bv_040491z7418 Bv6_136330_qazq Bv6_154480_uanp Bv5_123210_exiw Bv_016981z691
Bv1_001470_scmx Bv_041961z8280 Bv_017900_ahta Bv1_016390_owrk Bv6_156430_huut Bv2_039380_qpct Bv9_220170_tcdp Bv6_135061z1819 Bv6_135330_ctua Bv9_207720_jnnq Bv3_063350_hhcj Bv_040131z7217 Bv5_104780_kudm Bv4_082140_sftm Bv5_108691z1423 Bv7_163780_dism Bv3_061330_njit Bv6_144040_hepf Bv_035731z5231 Bv_034431z4782 Bv6_138960_rsmr Bv4_074160_ejeh Bv4_096940_ykox Bv_023541z1977 Bv7_178450_wica
Bv1_019590_agzp Bv6_130930_qpih Bv6_139690_ahhg Bv2_030270_owse Bv8_199361z2947 Bv_028451z2999 Bv4_094780_ukhf Bv7_177910_cdct Bv3_054190_rrhj Bv6_129030_incy Bv5_104550_caka Bv7_180020_dtgp Bv4_081410_xptr Bv2_037040_ecax Bv6_134820_fjgu Bv_021650_cjzr Bv_041051z7704 Bv9_211870_djwk Bv2_030001z344 Bv_030501z3553 Bv_040211z7269 Bv_042511z8755 Bv_003220_kikm Bv3_062750_uhju Bv3_068470_jamk
Bv7_174360_csqd Bv6_148500_cagy Bv6_137360_oxse Bv1_015600_ipmh Bv9_222430_awqa Bv_016120_zfud Bv8_201240_kgsx Bv_018500_xnnc Bv7_164021z2397 Bv_007691z243 Bv6_131570_rzdr Bv_002630_aukh Bv8_183510_sjzp Bv7_165591z2472 Bv_000471z5 Bv8_190590_hnzn Bv4_078400_ycsz Bv7_175980_jhhz Bv5_126740_hckx Bv6_145460_qdwn Bv6_151291z2193 Bv8_189910_umnh Bv6_127850_pmaw Bv9_225211z3353 Bv_011620_efmr
Bv1_020640_txxe Bv6_129980_jqco Bv_038751z6557 Bv8_190700_iajz Bv5_110520_oqpi Bv5_118250_fajy Bv8_184350_jnge Bv8_200600_tnwo Bv_008700_pomc Bv_015370_fccs Bv7_180101z2679 Bv3_066661z822 Bv6_144850_qwmm Bv4_076730_ouwh Bv7_168250_shzw Bv5_116210_auzg Bv4_071710_xxkn Bv3_055260_mdpj Bv3_049810_zzmi Bv9_211810_xraf Bv2_023780_zeoj Bv2_029460_xgxs Bv1_013081z151 Bv_016441z606 Bv3_054380_zdce
Bv5_105821z1365 Bv1_017710_ztyx Bv4_091600_uotc Bv7_173070_cfud Bv9_206880_rowz Bv_013230_ipnz Bv_029001z3137 Bv5_119700_wrrt Bv_009610_gxwx Bv6_143760_egxg Bv_006360_wsxd Bv4_075970_fyhy Bv5_109800_hfwt Bv8_199140_zrhd Bv_040781z7574 Bv8_201810_qdzz Bv_016830_audr Bv4_092260_ddzu Bv4_093600_hgzp Bv4_083220_jyko Bv4_082020_ugsa Bv_012880_tgcx Bv3_054130_xpeq Bv6_148560_jggh Bv5_126231z1763
Bv7_169120_jeep Bv8_201970_ffae Bv5_108170_tozi Bv4_086921z1108 Bv6_156381z2254 Bv_010060_qgnz Bv_017931z863 Bv9_209621z3205 Bv7_175300_adfq Bv1_003880_ymcj Bv5_111690_mgfd Bv6_127730_chca Bv2_031200_qerp Bv5_118410_dzkm Bv_015631z539 Bv_040061z7198 Bv3_054350_kdip Bv2_046010_mfmp Bv9_219490_tgrx Bv6_128900_npwc Bv5_105671z1364 Bv8_191100_wnft Bv_040570_extj Bv6_151720_gwex Bv_027011z2667
Bv_004271z138 Bv_042981z9163 Bv_030780_yako Bv_042091z8406 Bv9_211170_yzax Bv4_079890_kzwa Bv5_123010_fnfe Bv_012381z376 Bv7_161450_dxky Bv5_101240_qxkn Bv_032781z4207 Bv6_153701z2203 Bv7_164190_eyzp Bv_010670_psas Bv9_225680_tdgp Bv_037211z5862 Bv9_208270_rwww Bv1_008250_qqgu Bv1_021970_yuak Bv7_163800_ayga Bv7_168700_cttf Bv3_068960_igjr Bv1_020310_knkr Bv4_086230_okdj Bv6_151250_nkyw
Bv7_175970_spry Bv2_037050_yhwm Bv_001901z56 Bv8_193550_gtfc Bv5_105631z1363 Bv5_119020_xids Bv2_042950_qcqd Bv_041471z7950 Bv5_108110_ocra Bv9_204300_zmfg Bv7_161340_efaf Bv6_132500_pceq Bv4_072071z939 Bv1_020510_fsru Bv6_144290_iasd Bv7_172770_chra Bv5_101401z1325 Bv_030811z3625 Bv7_163890_uexd Bv_042701z8908 Bv_000471z4 Bv3_054890_agnz Bv7_159570_afnu Bv6_148820_tgcr Bv3_055541z705
Bv1_014030_kxey Bv_000571z13 Bv_036881z5709 Bv4_081501z976 Bv_006010_ajds Bv_007990_reun Bv9_216180_hmri Bv6_155311z2208 Bv_026270_ajfk Bv8_191910_foxq Bv4_078160_pmmn Bv6_127590_ksts Bv3_054691z696 Bv1_019210_hamc Bv4_094990_onti Bv_042221z8530 Bv7_165031z2452 Bv_005931z185 Bv_018971z1047 Bv5_116810_xrxs Bv7_160300_rtja Bv8_186680_fswh Bv3_057680_fmhw Bv2_042940_ftgg Bv3_061120_ofia
Bv7_164021z2399 Bv2_041620_nrqj Bv1_013071z146 Bv1_003650_fuqn Bv9_215110_mrcc Bv5_110310_ihzd Bv_040731z7551 Bv5_117560_spai Bv1_012610_zpzk Bv5_101950_siwa Bv4_074310_kzte Bv4_078810_uoeh Bv6_155870_mnuj Bv5_112190_xiui Bv5_121950_wgji Bv7_168820_kkpi Bv1_012981z138 Bv4_094571z1219 Bv9_205480_cnia Bv5_118640_saoi Bv4_077580_ghfm Bv1_008460_yutp Bv1_020470_exxy Bv_025211z2277 Bv7_175720_xxez
Bv6_146450_etpg Bv4_086550_hiqq Bv7_159621z2287 Bv1_009830_ekgm Bv3_058960_zutk Bv5_110500_hrke Bv7_159800_ctzr Bv1_020920_htcx Bv4_089750_dzro Bv5_125380_ctxq Bv1_006400_drze Bv_042971z9158 Bv_030421z3538 Bv3_069080_ejow Bv_028411z2982 Bv2_039490_xiud Bv_009531z293 Bv9_223110_ohsk Bv2_027420_jrts Bv4_082000_hhjh Bv3_063190_kxog Bv2_026140_dutm Bv2_046030_atsm Bv2_028170_ioes Bv6_136070_jajm
Bv7_164290_weqj Bv_042881z9043 Bv_016641z636 Bv7_164500_ktip Bv9_205650_wqwm Bv_042471z8698 Bv5_114790_szwm Bv8_200671z2962 Bv5_109981z1460 Bv_033920_apqp Bv_028320_oizn Bv_014530_fjxs Bv_029471z3276 Bv_041541z8008 Bv7_178640_yyqf Bv7_164741z2437 Bv_008310_tjzx Bv2_034050_gqeo Bv6_140380_wjwg Bv3_060280_umsq Bv7_175170_hkgj Bv7_174990_ymmx Bv2_039610_jywm Bv6_139861z1887 Bv3_049460_qwht
Bv4_092230_icfu Bv6_150390_satn Bv6_144110_stsq Bv4_092390_tuoe Bv8_200961z2972 Bv_023081z1855 Bv7_174730_utft Bv3_056910_oacn Bv_012631z390 Bv1_010990_fsse Bv7_163130_oqmj Bv9_225770_oyqf Bv_018771z997 Bv5_100910_diai Bv6_151210_zzqf Bv_010190_geqh Bv_032081z3969 Bv6_131390_imzy Bv_035351z5096 Bv1_023000_smrx Bv2_041910_qwey Bv6_155771z2230 Bv4_085100_icqj Bv6_144030_pzhx Bv1_006470_ucuy
Bv_014440_uewa Bv8_196770_rdpz Bv1_000460_rcun Bv8_199370_ouqu Bv5_119650_ptiz Bv6_151310_dsnf Bv4_075520_twrf Bv_041061z7725 Bv6_150391z2185 Bv_033151z4335 Bv1_005460_naex Bv4_081640_nrei Bv4_088071z1125 Bv5_124031z1688 Bv_032861z4248 Bv7_161901z2330 Bv8_199420_cywd Bv1_013720_ckar Bv_031851z3922 Bv1_017530_kpnc Bv_027421z2770 Bv2_046801z644 Bv2_044790_ttmh Bv_017530_ujiw Bv_041641z8055
Bv9_224351z3340 Bv4_086610_cugw Bv_042241z8556 Bv8_191040_drte Bv1_015270_jcra Bv6_150261z2183 Bv9_207770_iwws Bv2_029290_wqtu Bv8_184150_kfep Bv9_205021z3043 Bv1_013831z182 Bv6_144341z2058 Bv2_039851z540 Bv_039961z7139 Bv8_201230_rrqs Bv8_197340_zwpi Bv5_107360_srki Bv8_188110_mcho Bv5_123951z1684 Bv5_113100_keio Bv6_133690_drys Bv8_201060_epwr Bv_017910_neyf Bv3_057811z733 Bv9_203490_sfsf
Bv1_004710_wkku Bv6_146780_djeq Bv5_102230_ewnc Bv8_192650_pusu Bv6_148580_houh Bv1_014370_ynwg Bv5_109360_mnjm Bv8_188441z2837 Bv_025111z2262 Bv8_189000_week Bv2_035650_mwez Bv_031351z3790 Bv5_098200_ypaw Bv1_008410_ciik Bv6_136320_cinr Bv_042371z8620 Bv_002690_qmyh Bv4_093490_qycr Bv4_090251z1137 Bv6_147160_zxyi Bv9_215120_mmwp Bv6_139070_etou Bv8_196930_ypqt Bv_007600_djud Bv_022630_dkqx
Bv9_221671z3330 Bv_029711z3341 Bv4_085770_injk Bv5_110850_dwmn Bv_013620_kkkt Bv_035331z5089 Bv5_112761z1589 Bv_014521z478 Bv1_009290_cnou Bv6_143251z2005 Bv1_020230_ssoy Bv_028851z3105 Bv_037500_jtek Bv8_186610_hfuo Bv9_204370_cqcx Bv1_014981z221 Bv1_015220_dofr Bv_042971z9160 Bv_020380_jxmj Bv2_039581z526 Bv4_083400_jkji Bv1_014281z203 Bv6_138870_pzec Bv_001871z54 Bv7_168690_xpza
Bv_038601z6505 Bv9_219370_wehp Bv4_095020_icak Bv4_081580_ttqy Bv9_207030_msea Bv_026031z2454 Bv5_101920_aycy Bv_000320_ddpx Bv5_112940_pswq Bv_013221z413 Bv_031051z3706 Bv1_007060_zaxs Bv_018231z905 Bv_015090_opgi Bv_036741z5653 Bv_040900_ftks Bv8_187770_ecoi Bv2_037061z426 Bv_010901z340 Bv7_165780_dcxg Bv9_206500_zxkj Bv6_127670_ryze Bv_038041z6245 Bv1_006750_ogru Bv7_161711z2324
Bv7_164021z2396 Bv_036271z5481 Bv4_074700_eewx Bv2_031170_qepu Bv_007570_mdhp Bv_010200_dcry Bv4_076320_qyqf Bv8_199170_kush Bv3_052140_kzes Bv2_047721z674 Bv8_188200_cftu Bv1_021430_wsdy Bv_037161z5857 Bv5_121280_hnkw Bv6_131170_gezt Bv_006400_pdgx Bv4_092530_dpqf Bv8_181780_zdcc Bv5_113590_tkmp Bv3_069000_jhzu Bv4_084030_exhz Bv3_057560_xrsu Bv7_178780_offg Bv7_167080_zuwg Bv7_165621z2474
Bv3_068630_cnax Bv7_175270_mhgi Bv7_164801z2442 Bv8_193811z2931
